Organism: Calonectris borealis. Proteins placed by automatic annotation (unreviewed entries).

Member: 2-(3-amino-3-carboxypropyl)histidine synthase (EC 2.5.1.108). Genes: Dph1 (CALBOR_R08276, A0A7L3XYA2)
  L-histidyl-[translation elongation factor 2] + S-adenosyl-L-methionine = 2-[(3S)-amino-3-carboxypropyl]-L-histidyl-[translation elongation factor 2] + S-methyl-5'-thioadenosine + H(+) [RHEA:36783]
Member: diphthine methyl ester synthase (EC 2.1.1.314). Genes: Dph5 (CALBOR_R11210, A0A7L3XUN3)
  2-[(3S)-amino-3-carboxypropyl]-L-histidyl-[translation elongation factor 2] + 4 S-adenosyl-L-methionine = diphthine methyl ester-[translation elongation factor 2] + 4 S-adenosyl-L-homocysteine + 3 H(+) [RHEA:42652]
Other members. Genes: Dph2 (CALBOR_R03120, A0A7L3XKA3)

Pathway: peptidyl-diphthamide biosynthesis (protein modification) in Calonectris borealis.
